Organism: Cordyceps javanica. Proteins placed by automatic annotation (unreviewed entries).

Other members. Genes: IF1G_05856 (A0A545V2V2)

Pathway: IMP biosynthesis via salvage pathway (purine metabolism) in Cordyceps javanica.
